Organism: Streptomyces avermitilis MA-4680 = NBRC 14893. Proteins placed by automatic annotation (unreviewed entries).

Member: phenylacetate--CoA ligase (EC 6.2.1.30). Genes: paaK (SAVERM_1257, Q82NP4)
  2-phenylacetate + ATP + CoA = phenylacetyl-CoA + AMP + diphosphate [RHEA:20956]

Pathway: phenylacetate degradation (aromatic compound metabolism) in Streptomyces avermitilis MA-4680 = NBRC 14893.
